External stimuli response > virus > tobamovirus multiplication > small GTPase (ARL8)
Vanilla planifolia, MapMan bin assignment (PLAZA 5.0)

Identifier: 26.11.2.4
Parent bin: External stimuli response > virus > tobamovirus multiplication

Genes assigned to this bin (3):
- HPP92_024896
- HPP92_009645
- HPP92_020410
